Photosynthesis > photophosphorylation > photosystem I > LHC-I complex > component LHCa4
Solanum tuberosum, MapMan bin assignment (PLAZA 5.0)

Identifier: 1.1.4.1.4
Parent bin: Photosynthesis > photophosphorylation > photosystem I > LHC-I complex

Genes assigned to this bin (2):
- LOC102583646 (chlorophyll a-b binding protein 4, chloroplastic-like)
- LOC102596966 (chlorophyll a-b binding protein 4, chloroplastic-like)
